Organism: Cucumis sativus
Source: MapMan bin assignment (MapMan store resource 536)

Genes assigned to this bin (1):
- csav3_6g050190

MapMan bin: Protein biosynthesis > organelle machinery > plastidial ribosome biogenesis > small ribosomal subunit proteome > component uS5c
Identifier: 17.6.2.3.5
Parent bin: Protein biosynthesis > organelle machinery > plastidial ribosome biogenesis > small ribosomal subunit proteome
